Pathway: T cell receptor signaling pathway - Sciurus carolinensis (gray squirrel)
KEGG pathway ncar04660
Organism: Sciurus carolinensis (gray squirrel) (Eukaryotes > Animals > Mammals > Rodents)
Projected from a reference pathway through KEGG orthologs, so not all of it need apply to this organism.
Class: Organismal Systems > Immune system

Activation of T lymphocytes is a key event for an efficient response of the immune system. It requires the involvement of the T-cell receptor (TCR) as well as costimulatory molecules such as CD28. Engagement of these receptors through the interaction with a foreign antigen associated with major histocompatibility complex molecules and CD28 counter-receptors B7.1/B7.2, respectively, results in a series of signaling cascades. These cascades comprise an array of protein-tyrosine kinases, phosphatases, GTP-binding proteins and adaptor proteins that regulate generic and specialised functions, leading to T-cell proliferation, cytokine production and differentiation into effector cells.

[Interactions and regulation (reference wiring, genes placed by orthology)]
  Ptprc activates Lck and Fyn by dephosphorylation.
  Fyn activates Lck and 124963657 [ZAP70] by phosphorylation.
  Lck activates 124963657 [ZAP70] by phosphorylation.
  124963657 [ZAP70] binds Cd247 and Dlg1.
  124963657 [ZAP70] activates Mapk12 group (Mapk12, Mapk11, Mapk14, Mapk13, 124978202 [P38]), Lat and Lcp2 by phosphorylation.
  Cd247 binds Fyn (phosphorylation).
  Dlg1 binds Mapk12 group.
  Mapk12 group indirectly activates Nfatc2/Nfatc1/Nfatc3.
  Nfatc2/Nfatc1/Nfatc3 induces expression of Il2, Il4, Il5, Il10, Ifng, Csf2, Tnf and Cdk4.
  Lat binds Grap2.
  Grap2 binds Lcp2.
  Cd4/Cd8a/Cd8b binds Lck.
  124959811 [CD3E] binds Fyn (phosphorylation).
  Cblb inhibits Lck and Fyn by ubiquitination.
  Cblb inhibits 124963657 [ZAP70] by ubiquitination.
  Nck1/Nck2 binds Lcp2.
  Nck1/Nck2 activates Pak1 group (Pak1, Pak2, Pak3, Pak4, Pak5, Pak6, 124992782 [PAK2], 124993680 [PAK2], 124993681 [PAK2]) by phosphorylation.
  Grb2 binds Lat.
  Grb2 activates Sos1/Sos2/124974041 [SOS].
  Sos1/Sos2/124974041 [SOS] activates Rasgrp1.
  Rasgrp1 activates Hras group (Hras, Kras, Nras, 124991017 [KRAS]).
  Hras group acts indirectly on Fos/Fam228a/Jun.
  Hras group activates Raf1.
  Raf1 activates Map2k1/Map2k2 by phosphorylation.
  Map2k1/Map2k2 activates Mapk3/Mapk1 by phosphorylation.
  Mapk3/Mapk1 activates Fos/Fam228a/Jun by phosphorylation.
  Fos/Fam228a/Jun induces expression of Il2, Il4, Il5, Il10, Ifng, Csf2, Tnf and Cdk4.
  Itk/Tec binds Lcp2.
  Itk/Tec activates Vav2/Vav1/Vav3 and Plcg1 by phosphorylation.
  Vav2/Vav1/Vav3 binds Lcp2.
  Vav2/Vav1/Vav3 activates Cdc42 group (Cdc42, Rhoa, 124990642 [CDC42], 124993558 [CDC42], 124976920 [RHOA], 124989136 [RHOA]).
  Plcg1 binds Lcp2 and Lat.
  Plcg1 is linked to Prkcq and Rasgrp1 via Diacylglycerol.
  Plcg1 activates D-myo-Inositol 1,4,5-trisphosphate.
  Prkcq activates Map3k7.
  Prkcq activates Card11 by phosphorylation.
  Map3k7 activates Ikbkb by phosphorylation.
  Ikbkb phosphorylates Nfkbib/Nfkbia/Nfkbie.
  Nfkbib/Nfkbia/Nfkbie dissociates from Nfkb1/Rela.
  Nfkb1/Rela induces expression of Il2, Il4, Il5, Il10, Ifng, Csf2, Tnf and Cdk4.
  Calcium cation activates Ppp3cc group (Ppp3cc, Ppp3cb, Ppp3ca, Ppp3r1, Ppp3r2).
  Ppp3cc group activates Nfatc2/Nfatc1/Nfatc3 by dephosphorylation.
  Ptpn6/Ptpn11 binds Pdcd1 and Ctla4.
  Ptpn6/Ptpn11 inhibits 124963657 [ZAP70], Cd247 and Pik3cd group (Pik3cd, Pik3cb, Pik3ca, Pik3r2, Pik3r1) by dephosphorylation.
  Pdcd1 activates Ppp2cb group (Ppp2cb, Ppp2ca, Ppp2r1b, Ppp2r1a, Ppp2r2a, Ppp2r2d, Ppp2r2b, Ppp2r2c, Ppp2r3b, Ppp2r3c, Ppp2r3a, Ppp2r5b, Ppp2r5a, Ppp2r5e, Ppp2r5c, Ppp2r5d, 124962449 [PPP2R3], 124973978 [PPP2R5]).
  Ppp2cb group inhibits Akt3/Akt2/Akt1 by dephosphorylation.
  Akt3/Akt2/Akt1 inhibits Gsk3b by phosphorylation.
  Akt3/Akt2/Akt1 activates Map3k8 by phosphorylation.
  Map3k8 activates Map3k14 by phosphorylation.
  Map3k14 activates the complex of Ikbkb + Ikbkg + Chuk by phosphorylation.
  Gsk3b inhibits Nfatc2/Nfatc1/Nfatc3 by phosphorylation.
  Pik3cd group is linked to Akt3/Akt2/Akt1 via Phosphatidylinositol-3,4,5-trisphosphate.
  Pik3cd group is linked to Pdpk1 (relation type not given).
  Pdpk1 activates Akt3/Akt2/Akt1 by phosphorylation.
  Bcl10 binds Map3k7.
  The complex of Malt1/124991189 [MALT1] + Bcl10 + Card11 activates Ikbkg by ubiquitination.
  Map2k7 activates Map3k7 and Mapk8/Mapk9/Mapk10 by phosphorylation.
  Mapk8/Mapk9/Mapk10 activates Fos/Fam228a/Jun by phosphorylation.
  Icos activates Cd40lg and Pik3cd group.
  Cd28 activates Grb2 and Pik3cd group.

[Genes]
  Ppp2r1b (124958287): serine/threonine-protein phosphatase 2A 65 kDa regulatory subunit A beta isoform isoform X1 [K03456]
  Ppp2r5b (124958310): serine/threonine-protein phosphatase 2A 56 kDa regulatory subunit beta isoform [K11584]
  Pak1 (124958584): serine/threonine-protein kinase PAK 1 [K04409; EC 2.7.11.1]
  Hras (124958599): GTPase HRas isoform X1 [K02833]
  124958812: T-cell surface glycoprotein CD3 gamma chain [K06452]
  124958813: T-cell surface glycoprotein CD3 delta chain [K06450]
  124959811: T-cell surface glycoprotein CD3 epsilon chain [K06451]
  Rela (124960546): transcription factor p65 [K04735]
  Map3k8 (124961556): mitogen-activated protein kinase kinase kinase 8 [K04415; EC 2.7.11.25]
  Ppp2r5a (124961576): serine/threonine-protein phosphatase 2A 56 kDa regulatory subunit alpha isoform [K11584]
  Ptprc (124961736): receptor-type tyrosine-protein phosphatase C-like isoform X1 [K06478; EC 3.1.3.48]
  Cd247 (124961812): T-cell surface glycoprotein CD3 zeta chain-like isoform X1 [K06453]
  Il10 (124961999): interleukin 10 [K05443]
  Akt3 (124962260): LOW QUALITY PROTEIN: RAC-gamma serine/threonine-protein kinase-like [K04456; EC 2.7.11.1]
  Prkcq (124962303): protein kinase C theta type isoform X1 [K18052; EC 2.7.11.13]
  Nras (124962389): GTPase NRas [K07828]
  124962449: serine/threonine-protein phosphatase 2A regulatory subunit B'' subunit gamma-like [K11583]
  Cd8a (124963241): T-cell surface glycoprotein CD8 alpha chain [K06458]
  Cd8b (124963301): T-cell surface glycoprotein CD8 beta chain [K06459]
  Sos1 (124963384): son of sevenless [K03099]
  Pik3cd (124963509): phosphatidylinositol 4,5-bisphosphate 3-kinase catalytic subunit delta isoform isoform X1 [K00922; EC 2.7.1.153]
  Ppp3r1 (124963548): calcineurin subunit B type 1 [K06268]
  Nck2 (124963574): NCK adaptor protein 2 [K19862]
  124963657: tyrosine-protein kinase ZAP-70 isoform X1 [K07360; EC 2.7.10.2]
  Fam228a (124963740): transcription factor AP-1 [K04448]
  Ppp3r2 (124963939): calcineurin subunit B type 2 [K06268]
  Vav2 (124964423): guanine nucleotide exchange factor VAV [K05730]
  Nfatc1 (124965416): nuclear factor of activated T-cells, cytoplasmic 1 [K04446]
  Malt1 (124965603): mucosa-associated lymphoid tissue lymphoma translocation protein 1 isoform X1 [K07369; EC 3.4.22.-]
  Nfatc3 (124966545): nuclear factor of activated T-cells, cytoplasmic 3 [K17333]
  Akt2 (124966582): RAC-beta serine/threonine-protein kinase [K04456; EC 2.7.11.1]
  Nfkbib (124966815): NF-kappa-B inhibitor beta [K02581]
  Ppp2r1a (124967003): serine/threonine-protein phosphatase 2A 65 kDa regulatory subunit A alpha isoform [K03456]
  Pak4 (124967383): serine/threonine-protein kinase PAK 4 isoform X1 [K05734; EC 2.7.11.1]
  Map2k7 (124968601): dual specificity mitogen-activated protein kinase kinase 7 isoform X1 [K04431; EC 2.7.12.2]
  Pik3r2 (124968815): phosphatidylinositol 3-kinase regulatory subunit beta [K02649]
  Vav1 (124969345): guanine nucleotide exchange factor VAV [K05730]
  Map2k2 (124969568): dual specificity mitogen-activated protein kinase kinase 2 [K04369; EC 2.7.12.2]
  Card11 (124969768): caspase recruitment domain-containing protein 11 [K07367]
  Pdpk1 (124970168): 3-phosphoinositide-dependent protein kinase 1 isoform X1 [K06276; EC 2.7.11.1]
  Mapk3 (124970294): mitogen-activated protein kinase 3 [K04371; EC 2.7.11.24]
  Lat (124970317): linker for activation of T cells family member 1 [K07362]
  Raf1 (124971006): RAF proto-oncogene serine/threonine-protein kinase isoform X1 [K04366; EC 2.7.11.1]
  Ikbkg (124971778): inhibitor of nuclear factor kappa-B kinase subunit gamma [K07210]
  Pak3 (124971789): serine/threonine-protein kinase PAK 3 isoform X1 [K05733; EC 2.7.11.1]
  Cd40lg (124972262): tumor necrosis factor ligand superfamily member 5 [K03161]
  124973978: LOW QUALITY PROTEIN: serine/threonine-protein phosphatase 2A 56 kDa regulatory subunit delta isoform-like [K11584]
  124974041: son of sevenless [K03099]
  Ppp2r3b (124975681): serine/threonine-protein phosphatase 2A regulatory subunit B'' subunit beta isoform X1 [K11583]
  Akt1 (124976076): RAC-alpha serine/threonine-protein kinase [K04456; EC 2.7.11.1]
  Rasgrp1 (124976078): RAS guanyl-releasing protein 1 [K04350]
  Ppp2r5e (124976126): serine/threonine-protein phosphatase 2A 56 kDa regulatory subunit epsilon isoform isoform X1 [K11584]
  Ppp2r5c (124976854): serine/threonine-protein phosphatase 2A 56 kDa regulatory subunit gamma isoform isoform X1 [K11584]
  124976920: transforming protein RhoA-like [K04513]
  Sos2 (124977045): son of sevenless [K03099]
  Nfatc2 (124977074): nuclear factor of activated T-cells, cytoplasmic 2 [K17332]
  Plcg1 (124977089): 1-phosphatidylinositol 4,5-bisphosphate phosphodiesterase gamma-1 [K01116; EC 3.1.4.11]
  Ppp2r3c (124977718): serine/threonine-protein phosphatase 2A regulatory subunit B'' subunit gamma isoform X1 [K11583]
  Pak6 (124977838): serine/threonine-protein kinase PAK 6 [K05735; EC 2.7.11.1]
  Pak5 (124977925): serine/threonine-protein kinase PAK 5 [K05736; EC 2.7.11.1]
  Fos (124977967): protein c-Fos [K04379]
  Map2k1 (124977990): dual specificity mitogen-activated protein kinase kinase 1 [K04368; EC 2.7.12.2]
  124978202: mitogen-activated protein kinase 14-like isoform X1 [K04441; EC 2.7.11.24]
  Nfkbia (124978214): NF-kappa-B inhibitor alpha [K04734]
  Grb2 (124980188): growth factor receptor-bound protein 2 [K04364]
  Map3k14 (124980247): mitogen-activated protein kinase kinase kinase 14 [K04466; EC 2.7.11.25]
  Vav3 (124980429): guanine nucleotide exchange factor VAV [K05730]
  Pdcd1 (124980431): programmed cell death protein 1 [K06744]
  Icos (124980494): inducible T-cell co-stimulator [K06713]
  Ctla4 (124980652): cytotoxic T-lymphocyte-associated protein 4 [K06538]
  Cd28 (124980653): CD28 antigen [K06470]
  Cdc42 (124980858): cell division control protein 42 homolog isoform X1 [K04393]
  Grap2 (124981907): GRB2-related adaptor protein 2 [K07366]
  Kras (124982118): GTPase KRas isoform X1 [K07827]
  Ppp2r2a (124982397): serine/threonine-protein phosphatase 2A 55 kDa regulatory subunit B alpha isoform isoform X1 [K04354]
  Ppp3cc (124982403): serine/threonine-protein phosphatase 2B catalytic subunit gamma isoform isoform X1 [K04348; EC 3.1.3.16]
  Mapk12 (124982485): mitogen-activated protein kinase 12 isoform X1 [K04441; EC 2.7.11.24]
  Mapk11 (124982486): LOW QUALITY PROTEIN: mitogen-activated protein kinase 11-like [K04441; EC 2.7.11.24]
  Cd4 (124983047): T-cell surface glycoprotein CD4 [K06454]
  Ifng (124983352): interferon gamma [K04687]
  Ikbkb (124983354): inhibitor of nuclear factor kappa-B kinase subunit beta isoform X1 [K07209; EC 2.7.11.10]
  Ptpn6 (124983713): tyrosine-protein phosphatase non-receptor type 6 isoform X1 [K05697; EC 3.1.3.48]
  Cdk4 (124983907): cyclin-dependent kinase 4 [K02089; EC 2.7.11.22]
  Ppp2cb (124983945): serine/threonine-protein phosphatase 2A catalytic subunit beta isoform [K04382; EC 3.1.3.16]
  Mapk8 (124984745): mitogen-activated protein kinase 8 isoform X1 [K04440; EC 2.7.11.24]
  Ppp2r2d (124984746): serine/threonine-protein phosphatase 2A 55 kDa regulatory subunit B delta isoform isoform X1 [K04354]
  Ppp3cb (124984768): serine/threonine-protein phosphatase 2B catalytic subunit beta isoform isoform X1 [K04348; EC 3.1.3.16]
  Chuk (124985256): inhibitor of nuclear factor kappa-B kinase subunit alpha isoform X1 [K04467; EC 2.7.11.10]
  Il4 (124986432): interleukin 4 [K05430]
  Pik3r1 (124986648): phosphatidylinositol 3-kinase regulatory subunit alpha isoform X1 [K02649]
  Lcp2 (124986690): lymphocyte cytosolic protein 2 [K07361]
  Lck (124986736): tyrosine-protein kinase Lck [K05856; EC 2.7.10.2]
  Ppp2r2b (124986762): serine/threonine-protein phosphatase 2A 55 kDa regulatory subunit B beta isoform isoform X1 [K04354]
  Mapk9 (124986765): mitogen-activated protein kinase 9 isoform X1 [K04440; EC 2.7.11.24]
  Ppp2ca (124987135): serine/threonine-protein phosphatase 2A catalytic subunit alpha isoform [K04382; EC 3.1.3.16]
  Itk (124987174): tyrosine-protein kinase ITK/TSK isoform X1 [K07363; EC 2.7.10.2]
  Il5 (124987357): interleukin 5 [K05428]
  Csf2 (124987664): granulocyte-macrophage colony-stimulating factor [K05427]
  Nfkbie (124988391): NF-kappa-B inhibitor epsilon [K05872]
  Fyn (124988460): tyrosine-protein kinase Fyn isoform X1 [K05703; EC 2.7.10.2]
  Mapk14 (124988515): mitogen-activated protein kinase 14 isoform X1 [K04441; EC 2.7.11.24]
  Ppp2r5d (124988657): serine/threonine-protein phosphatase 2A 56 kDa regulatory subunit delta isoform isoform X1 [K11584]
  Map3k7 (124988810): mitogen-activated protein kinase kinase kinase 7 isoform X1 [K04427; EC 2.7.11.25]
  Tnf (124988890): tumor necrosis factor superfamily, member 2 [K03156]
  Mapk13 (124989076): mitogen-activated protein kinase 13 [K04441; EC 2.7.11.24]
  124989136: transforming protein RhoA-like isoform X1 [K04513]
  Bcl10 (124990123): B-cell CLL/lymphoma 10 [K07368]
  Mapk1 (124990635): LOW QUALITY PROTEIN: mitogen-activated protein kinase 1-like [K04371; EC 2.7.11.24]
  124990642: cell division control protein 42 homolog [K04393]
  Ptpn11 (124990645): tyrosine-protein phosphatase non-receptor type 11 isoform X1 [K07293; EC 3.1.3.48]
  124991017: GTPase KRas-like [K07827]
  124991189: LOW QUALITY PROTEIN: mucosa-associated lymphoid tissue lymphoma translocation protein 1-like [K07369; EC 3.4.22.-]
  Jun (124991717): transcription factor AP-1 [K04448]
  Cblb (124992598): E3 ubiquitin-protein ligase CBL-B isoform X1 [K22517; EC 2.3.2.27]
  Dlg1 (124992640): disks large homolog 1 isoform X1 [K12076]
  Gsk3b (124992642): LOW QUALITY PROTEIN: glycogen synthase kinase-3 beta-like [K03083; EC 2.7.11.26]
  Pak2 (124992680): serine/threonine-protein kinase PAK 2 [K04410; EC 2.7.11.1]
  124992782: serine/threonine-protein kinase PAK 2-like [K04410; EC 2.7.11.1]
  Nck1 (124992992): NCK adaptor protein 1 [K07365]
  Pik3cb (124993166): phosphatidylinositol 4,5-bisphosphate 3-kinase catalytic subunit beta isoform [K00922; EC 2.7.1.153]
  Ppp2r3a (124993238): serine/threonine-protein phosphatase 2A regulatory subunit B'' subunit alpha isoform X1 [K11583]
  Pik3ca (124993330): phosphatidylinositol 4,5-bisphosphate 3-kinase catalytic subunit alpha isoform [K00922; EC 2.7.1.153]
  Rhoa (124993416): transforming protein RhoA [K04513]
  124993558: cell division control protein 42 homolog [K04393]
  124993680: LOW QUALITY PROTEIN: serine/threonine-protein kinase PAK 2-like [K04410; EC 2.7.11.1]
  124993681: serine/threonine-protein kinase PAK 2-like [K04410; EC 2.7.11.1]
  Ppp3ca (124994051): serine/threonine-protein phosphatase 2B catalytic subunit alpha isoform isoform X1 [K04348; EC 3.1.3.16]
  Mapk10 (124994121): mitogen-activated protein kinase 10 isoform X1 [K04440; EC 2.7.11.24]
  Nfkb1 (124994613): nuclear factor NF-kappa-B p105 subunit [K02580]
  Tec (124994672): tyrosine-protein kinase Tec [K07364; EC 2.7.10.2]
  Il2 (124994815): interleukin 2 [K05429]
  Ppp2r2c (124994837): serine/threonine-protein phosphatase 2A 55 kDa regulatory subunit B gamma isoform isoform X1 [K04354]

[Compounds on the reference map, across all species]
Calcium cation; Diacylglycerol; D-myo-Inositol 1,4,5-trisphosphate; Phosphatidylinositol-3,4,5-trisphosphate

[Related pathways]
  MAPK signaling pathway; Calcium signaling pathway; NF-kappa B signaling pathway; Ubiquitin mediated proteolysis; PI3K-Akt signaling pathway; Cell adhesion molecules; Regulation of actin cytoskeleton
